Organism: Heliobacterium mobile. Proteins placed by automatic annotation (unreviewed entries).

Sub-pathway: L-tryptophan from chorismate
Step 1 of 5: anthranilate synthase (EC 4.1.3.27). Genes: trpE (GJ688_00340, A0A6I3SFX0)
  chorismate + L-glutamine = anthranilate + pyruvate + L-glutamate + H(+) [RHEA:21732]
Step 2 of 5: anthranilate phosphoribosyltransferase (EC 2.4.2.18). Genes: trpD (GJ688_00350, A0A6I3SFA9)
  N-(5-phospho-beta-D-ribosyl)anthranilate + diphosphate = 5-phospho-alpha-D-ribose 1-diphosphate + anthranilate [RHEA:11768]
Step 3 of 5: phosphoribosylanthranilate isomerase (EC 5.3.1.24). Genes: trpF (GJ688_00360, A0A6I3SAY7)
  N-(5-phospho-beta-D-ribosyl)anthranilate = 1-(2-carboxyphenylamino)-1-deoxy-D-ribulose 5-phosphate [RHEA:21540]
Step 4 of 5: indole-3-glycerol-phosphate synthase (EC 4.1.1.48). Genes: GJ688_00355 (Q8GDN4)
  1-(2-carboxyphenylamino)-1-deoxy-D-ribulose 5-phosphate + H(+) = (1S,2R)-1-C-(indol-3-yl)glycerol 3-phosphate + CO2 + H2O [RHEA:23476]
Step 5 of 5: tryptophan synthase (EC 4.2.1.20). Genes: trpA (GJ688_00370, Q8GDQ5), trpB (GJ688_00365, A0A6I3SBY5), trpB (GJ688_02935, A0A6I3SGK2)
  (1S,2R)-1-C-(indol-3-yl)glycerol 3-phosphate + L-serine = D-glyceraldehyde 3-phosphate + L-tryptophan + H2O [RHEA:10532]

Pathway: L-tryptophan biosynthesis (amino-acid biosynthesis) in Heliobacterium mobile.
